Lipoprotein biosynthesis (signal peptide cleavage) in Dyadobacter luticola

Class: Protein modification. Proteins placed by automatic annotation (unreviewed entries).

Other members. Genes: lspA (FEN17_13995, A0A5R9KWG6), lspA (FEN17_05770, A0A5R9L439)
